Biotin biosynthesis in Aliiroseovarius crassostreae

Class: Cofactor biosynthesis. Proteins placed by automatic annotation (unreviewed entries).

Sub-pathway: 7,8-diaminononanoate from 8-amino-7-oxononanoate (SAM route)
Step 1 of 1: adenosylmethionine--8-amino-7-oxononanoate transaminase (EC 2.6.1.62). Genes: bioA (AKJ29_01390, A0A0P7IVV6)
  (8S)-8-amino-7-oxononanoate + S-adenosyl-L-methionine = S-adenosyl-4-methylsulfanyl-2-oxobutanoate + (7R,8S)-7,8-diammoniononanoate [RHEA:16861]

Sub-pathway: biotin from 7,8-diaminononanoate
Step 1 of 2: dethiobiotin synthase (EC 6.3.3.3). Genes: bioD (AKJ29_01385, A0A0P7IUW8)
  (7R,8S)-7,8-diammoniononanoate + CO2 + ATP = (4R,5S)-dethiobiotin + ADP + phosphate + 3 H(+) [RHEA:15805]
  (7R,8S)-8-amino-7-(carboxyamino)nonanoate + ATP = (4R,5S)-dethiobiotin + ADP + phosphate + H(+) [RHEA:63684]
